Pathway: Acarbose and validamycin biosynthesis - Paracoccus aminophilus
KEGG pathway pami00525
Organism: Paracoccus aminophilus (Prokaryotes > Bacteria > Alphaproteobacteria > Paracoccus)
The steps and any description are KEGG's general ones. This genome's genes are matched to them by orthology.
Class: Metabolism > Biosynthesis of other secondary metabolites

Reactions:
  D-Glucose 1-phosphate => dTDP-glucose. dTTP + D-Glucose 1-phosphate <=> Diphosphate + dTDP-glucose (R02328, EC 2.7.7.24). Catalysed by glucose-1-phosphate thymidylyltransferase: JCM7686_3098.
  dTDP-glucose => dTDP-4-oxo-6-deoxy-D-glucose. dTDP-glucose <=> dTDP-4-oxo-6-deoxy-D-glucose + H2O (R06513, EC 4.2.1.46). Catalysed by dTDP-glucose 4,6-dehydratase: JCM7686_3100.
